Organism: Roseobacter litoralis Och 149, genome GCF_000154785.2 (Alphaproteobacteria); 8 of 10 orthologous groups of one pathway present.

- ThrA, Homoserine dehydrogenase (COG0460; EC 1.1.1.3): RLO149_RS09790 (WP_013961926.1, 428 aa)
- MetA, Homoserine O-succinyltransferase (COG1897; EC 2.3.1.46): RLO149_RS08040 (WP_013961581.1, 305 aa)
- MetC, Cystathionine gamma-synthase (COG0626; EC 2.5.1.48): RLO149_RS04985 (WP_013960983.1, 393 aa), RLO149_RS09335 (WP_013961835.1, 395 aa)
- MET17, O-acetylhomoserine sulfhydrylase (COG2873; EC 2.5.1.49): RLO149_RS14025 (WP_013962757.1, 432 aa)
- MetE, Methionine synthase II (cobalamin-independent) (COG0620; EC 2.1.1.14): RLO149_RS02435 (WP_013960463.1, 374 aa)
- MetH1, Methionine synthase I (cobalamin-dependent), methyltransferase domain (COG0646; EC 2.1.1.13): RLO149_RS03935 (WP_013960768.1, 347 aa), RLO149_RS10965 (WP_013962157.1, 340 aa)
- MetH2, Methionine synthase I, cobalamin-binding domain (COG1410; EC 2.1.1.13): RLO149_RS03940 (WP_013960769.1, 904 aa), RLO149_RS06655 (WP_013961313.1, 360 aa)
- MetK, S-adenosylmethionine synthetase (COG0192; EC 2.5.1.6): RLO149_RS02545 (WP_013960485.1, 393 aa)
Not found in this genome: MET2 (COG2021), MetK2 (COG1812)

Pathway or system: Methionine biosynthesis.
